MapMan bin: DNA damage response > nucleotide excision repair (NER) > XPF-ERCC1 DNA repair endonuclease complex
Species: Utricularia gibba
Database: MapMan bin assignment (PLAZA 5.0)
Identifier: 14.6.4
Parent bin: DNA damage response > nucleotide excision repair (NER)
Child terms with annotated genes: DNA damage response > nucleotide excision repair (NER) > XPF-ERCC1 DNA repair endonuclease complex > endonuclease component XPF (1); DNA damage response > nucleotide excision repair (NER) > XPF-ERCC1 DNA repair endonuclease complex > scaffolding component ERCC1 (1)

DNA damage response > nucleotide excision repair (NER) > XPF-ERCC1 DNA repair endonuclease complex > endonuclease component XPF (1):
- unitig_699.g19770

DNA damage response > nucleotide excision repair (NER) > XPF-ERCC1 DNA repair endonuclease complex > scaffolding component ERCC1 (1):
- unitig_746.g26625
